CTP biosynthesis via de novo pathway in Methylacidimicrobium cyclopophantes

Class: Pyrimidine metabolism. Proteins placed by automatic annotation (unreviewed entries).

Sub-pathway: UDP from UMP (UMPK route)
Step 1 of 1: UMP kinase (EC 2.7.4.22). Genes: pyrH (MAMC_00236, A0A5E6M905)
  UMP + ATP = UDP + ADP [RHEA:24400]

Sub-pathway: CTP from UDP
Step 2 of 2: CTP synthase (glutamine hydrolyzing) (EC 6.3.4.2). Genes: pyrG (MAMC_02246, A0A5E6MJM2)
  UTP + L-glutamine + ATP + H2O = CTP + L-glutamate + ADP + phosphate + 2 H(+) [RHEA:26426]
  L-glutamine + H2O = L-glutamate + NH4(+) [RHEA:15889]
  UTP + NH4(+) + ATP = CTP + ADP + phosphate + 2 H(+) [RHEA:16597]
